Phytohormone action > salicylic acid > perception and signal transduction > receptor protein (NPR3/4)
Oryza alta, MapMan bin assignment (PLAZA 5.0)

Identifier: 11.8.2.1
Parent bin: Phytohormone action > salicylic acid > perception and signal transduction

Genes assigned to this bin (4):
GWHGAZTO005246 GWHGAZTO025897 GWHGAZTO057598 GWHGAZTO075843
